Lipoprotein biosynthesis (diacylglyceryl transfer) in Oceanisphaera arctica

Class: Protein modification. Proteins placed by automatic annotation (unreviewed entries).

Member: phosphatidylglycerol--prolipoprotein diacylglyceryl transferase (EC 2.5.1.145). Genes: lgt (UN63_04940, A0A2P5TP60)
  L-cysteinyl-[prolipoprotein] + a 1,2-diacyl-sn-glycero-3-phospho-(1'-sn-glycerol) = an S-1,2-diacyl-sn-glyceryl-L-cysteinyl-[prolipoprotein] + sn-glycerol 1-phosphate + H(+) [RHEA:56712]
